One subsystem of Vibrio_splendidus_S52_bc47_testmultiplegenomes (TheMEMOLab/SalmonMicrobialGenomeAtlas_SMGA), a genome-scale metabolic model of Vibrio splendidus: 15 reactions and 17 genes.

1. ATP phosphoribosyltransferase, EC 2.4.2.17
   ATP + 5-Phospho-alpha-D-ribose 1-diphosphate -> Diphosphate + 1-(5-Phosphoribosyl)-ATP  (cytosol)
   Genes: Vibrio_splendidus_S52_bc47__testmultiplegenomes.RAST.CDS.3098

2. phosphoribosyl-ATP pyrophosphatase, EC 3.6.1.31
   H2O + 1-(5-Phosphoribosyl)-ATP -> H+ + Diphosphate + 1-(5-Phosphoribosyl)-AMP  (cytosol)
   Genes: Vibrio_splendidus_S52_bc47__testmultiplegenomes.RAST.CDS.3091

3. phosphoribosyl-AMP cyclohydrolase, EC 3.5.4.19
   H2O + 1-(5-Phosphoribosyl)-AMP -> 1-(5-Phosphoribosyl)-5-[(5-phosphoribosylamino)methylideneamino]imidazole-4-carboxamide  (cytosol)
   Genes: Vibrio_splendidus_S52_bc47__testmultiplegenomes.RAST.CDS.3091

4. 1-(5-phosphoribosyl)-5-[(5-phosphoribosylamino)methylideneamino)imidazole-4-carboxamide isomerase, EC 5.3.1.16
   1-(5-Phosphoribosyl)-5-[(5-phosphoribosylamino)methylideneamino]imidazole-4-carboxamide <-> 5-[(5-phospho-1-deoxyribulos-1-ylamino)methylideneamino]-1-(5-phosphoribosyl)imidazole-4-carboxamide  (cytosol)
   Genes: Vibrio_splendidus_S52_bc47__testmultiplegenomes.RAST.CDS.3093

5. Imidazole-glycerol-3-phosphate synthase, EC 2.4.2.-, 4.1.3.-, 4.3.2.
   L-glutamine + 5-[(5-phospho-1-deoxyribulos-1-ylamino)methylideneamino]-1-(5-phosphoribosyl)imidazole-4-carboxamide -> 5-Amino-1-(5-Phospho-D-ribosyl)imidazole-4-carboxamide + D-erythro-1-(Imidazol-4-yl)glycerol 3-phosphate + L-glutamate + H+  (cytosol)
   Genes: Vibrio_splendidus_S52_bc47__testmultiplegenomes.RAST.CDS.3094 or Vibrio_splendidus_S52_bc47__testmultiplegenomes.RAST.CDS.3092

6. imidazoleglycerol-phosphate dehydratase, EC 4.2.1.19
   D-erythro-1-(Imidazol-4-yl)glycerol 3-phosphate -> H2O + 3-(Imidazol-4-yl)-2-oxopropyl phosphate  (cytosol)
   Genes: Vibrio_splendidus_S52_bc47__testmultiplegenomes.RAST.CDS.3095

7. Histidinol-phosphate aminotransferase (EC 2.6.1.9)
   2-Oxoglutarate + L-Histidinol phosphate <-> L-glutamate + 3-(Imidazol-4-yl)-2-oxopropyl phosphate  (cytosol)
   Genes: Vibrio_splendidus_S52_bc47__testmultiplegenomes.RAST.CDS.2209 or Vibrio_splendidus_S52_bc47__testmultiplegenomes.RAST.CDS.3096

8. histidinol-phosphatase, EC 3.1.3.15
   H2O + L-Histidinol phosphate -> L-Histidinol + phosphate  (cytosol)
   Genes: Vibrio_splendidus_S52_bc47__testmultiplegenomes.RAST.CDS.3095

9. L-histidinol:NAD+ oxidoreductase
   L-Histidinol + NAD+ <-> H+ + L-Histidinal + NADH  (cytosol)
   Genes: Vibrio_splendidus_S52_bc47__testmultiplegenomes.RAST.CDS.3097

10. L-histidinal:NAD+ oxidoreductase
   H2O + L-Histidinal + NAD+ -> 2 H+ + L-histidine + NADH  (cytosol)
   Genes: Vibrio_splendidus_S52_bc47__testmultiplegenomes.RAST.CDS.3097

11. Histidase
   L-histidine -> Ammonium + Urocanate  (cytosol)
   Genes: Vibrio_splendidus_S52_bc47__testmultiplegenomes.RAST.CDS.2320

12. Urocanase, EC 4.2.1.49
   H2O + Urocanate -> 4-Imidazolone-5-propanoate  (cytosol)
   Genes: Vibrio_splendidus_S52_bc47__testmultiplegenomes.RAST.CDS.2321

13. Imidazolonepropionase, EC 3.5.2, 3.5.2.7
   4-Imidazolone-5-propanoate + H2O -> N-Formimidoyl-L-glutamate + H+  (cytosol)
   Genes: Vibrio_splendidus_S52_bc47__testmultiplegenomes.RAST.CDS.2323

14. formimidoylglutamase, EC 3.5.3.8
   N-Formimidoyl-L-glutamate + H2O + H+ -> Formamide + L-glutamate  (cytosol)
   Genes: Vibrio_splendidus_S52_bc47__testmultiplegenomes.RAST.CDS.2322

15. Imidazole Acetaldeyde Dehydrogenase, EC 1.2.1.3
   H2O + imidazole-4-acetaldehyde + NAD+ -> 2 H+ + imidazol-4-ylacetate + NADH  (cytosol)
   Genes: Vibrio_splendidus_S52_bc47__testmultiplegenomes.RAST.CDS.4056 or Vibrio_splendidus_S52_bc47__testmultiplegenomes.RAST.CDS.2336 or Vibrio_splendidus_S52_bc47__testmultiplegenomes.RAST.CDS.4365 or Vibrio_splendidus_S52_bc47__testmultiplegenomes.RAST.CDS.4025

Subsystem: Histidine metabolism